Ubiquinone biosynthesis in Thermovenabulum gondwanense

Class: Cofactor biosynthesis. Proteins placed by automatic annotation (unreviewed entries).

Other members. Genes: ubiB (ATZ99_12300, A0A161QBB2)
